One subsystem of Gut microbiome atlas model msp_1357, a genome-scale metabolic model of unclassified Clostridiales (metagenomic species pangenome msp_1357): 11 reactions.
The model file names no subsystems; reactions are grouped by the subsystem or pathway that their identifiers have in BiGG, VMH, KEGG or MetaCyc, so a group may be only a fragment of its pathway.

1. L-Leucine:2-oxoglutarate aminotransferase, EC 2.6.1.42, 2.6.1.6, 2.6.1.67
   2-Oxoglutarate + L-Leucine ⇌ L-Glutamate + 4MOP  (cytosol)

2. L-Valine:2-oxoglutarate aminotransferase, EC 2.6.1.42, 2.6.1.6
   2-Oxoglutarate + L-Valine ⇌ L-Glutamate + 3-Methyl-2-oxobutanoate  (cytosol)

3. L-Isoleucine:2-oxoglutarate aminotransferase, EC 2.6.1.42
   2-Oxoglutarate + L-Isoleucine ⇌ L-Glutamate + 3MOP  (cytosol)

4. (S)-3-methyl-2-oxopentanoate:ferredoxin oxidoreductase(decarboxylating, EC 1.2.7.7
   CoA + 3MOP + 2 Oxidizedferredoxin ⇌ CO2 + H+ + 2-Methylbutyryl-CoA + 2 Reducedferredoxin  (cytosol)

5. 3-methyl-2-oxobutanoate:ferredoxin oxidoreductase(decarboxylating, EC 1.2.7.7
   CoA + 3-Methyl-2-oxobutanoate + 2 Oxidizedferredoxin ⇌ CO2 + H+ + Isobutyryl-CoA + 2 Reducedferredoxin  (cytosol)

6. 4-methyl-2-oxopentanoate:ferredoxin oxidoreductase (decarboxylating, EC 1.2.7.7
   CoA + 4MOP + 2 Oxidizedferredoxin ⇌ CO2 + H+ + Isovaleryl-CoA + 2 Reducedferredoxin  (cytosol)

7. (S)-Methylmalonate semialdehyde:NAD+ oxidoreductase, EC 1.2.1.3
   H2O + NAD + 3-Oxo-2-methylpropanoate → NADH + 2 H+ + Methylmalonate  (cytosol)

8. 3-Hydroxyisopentyl-CoA hydro-lyase, EC 4.2.1.17
   3-Hydroxyisovaleryl-CoA → H2O + Dimethylacryloyl-CoA  (cytosol)

9. (2S,3S)-3-hydroxy-2-methylbutanoyl-CoA:NAD+ oxidoreductase, EC 1.1.1.35, 1.1.1.178
   NADH + H+ + 2-Methylacetoacetyl-CoA → NAD + 2-methyl-3-hydroxy-butyryl-CoA  (cytosol)

10. (2S,3S)-3-Hydroxy-2-methylbutanoyl-CoA hydro-liase, EC 4.2.1.17
   2-methyl-3-hydroxy-butyryl-CoA ⇌ H2O + Tiglyl-CoA  (cytosol)

11. (S)-3-Hydroxyisobutyryl-CoA hydro-lyase, EC 4.2.1.17
   H2O + Methacrylyl-CoA ⇌ (S)-3-Hydroxyisobutyryl-CoA  (cytosol)

Subsystem: Valine, leucine and isoleucine degradation